CTP biosynthesis via de novo pathway in Christiangramia echinicola

Class: Pyrimidine metabolism. Proteins placed by automatic annotation (unreviewed entries).

Sub-pathway: UDP from UMP (UMPK route)
Step 1 of 1: UMP kinase (EC 2.7.4.22). Genes: pyrH (SAMN04488552_1064, A0A1H1LY81)
  UMP + ATP = UDP + ADP [RHEA:24400]

Sub-pathway: CTP from UDP
Step 2 of 2: CTP synthase (glutamine hydrolyzing) (EC 6.3.4.2). Genes: pyrG (SAMN04488552_2404, A0A1H1Q773)
  UTP + L-glutamine + ATP + H2O = CTP + L-glutamate + ADP + phosphate + 2 H(+) [RHEA:26426]
  UTP + NH4(+) + ATP = CTP + ADP + phosphate + 2 H(+) [RHEA:16597]
  L-glutamine + H2O = L-glutamate + NH4(+) [RHEA:15889]
